L-leucine biosynthesis in Diacronema lutheri

Class: Amino-acid biosynthesis. Proteins placed by automatic annotation (unreviewed entries).

Sub-pathway: L-leucine from 3-methyl-2-oxobutanoate
Step 2 of 4: 3-isopropylmalate dehydratase (EC 4.2.1.33). Genes: KFE25_011640 (A0A8J5XN39)
  (2R,3S)-3-isopropylmalate = (2S)-2-isopropylmalate [RHEA:32287]
Step 3 of 4: 3-isopropylmalate dehydrogenase (EC 1.1.1.85). Genes: KFE25_005192 (A0A8J6C5Q4)
  (2R,3S)-3-isopropylmalate + NAD(+) = 4-methyl-2-oxopentanoate + CO2 + NADH [RHEA:32271]

Not placed at a step:
Other members. Genes: KFE25_004515 (A0A8J5XBZ9)
